Organism: Punica granatum
Source: MapMan bin assignment (PLAZA 5.0)

Genes assigned to this bin (2):
- PGR079G0002
- PGR119G0653

MapMan bin: Multi-process regulation > phosphatidylinositol and inositol phosphate system > biosynthesis > phosphatidylinositol kinase activities > phosphatidylinositol 4-kinase activities > phosphatidylinositol 4-kinase (PI4K-beta)
Identifier: 27.5.1.4.2.2
Parent bin: Multi-process regulation > phosphatidylinositol and inositol phosphate system > biosynthesis > phosphatidylinositol kinase activities > phosphatidylinositol 4-kinase activities
